One subsystem of EMBL GEMs Sphingomonas indica Dd16, a genome-scale metabolic model of Sphingomonas indica Dd16: 27 reactions and 11 genes.
The model file names no subsystems; reactions are grouped by the subsystem or pathway that their identifiers have in BiGG, VMH, KEGG or MetaCyc, so a group may be only a fragment of its pathway.

1. Calcium / sodium antiporter (1:1)
   Calcium [cytosol] + Sodium [periplasm] ⇌ Sodium [cytosol] + Calcium [periplasm]

2. Chloride transport out via proton antiport (2:1) (periplasm)
   H+ [cytosol] + 2 Chloride [periplasm] → 2 Chloride [cytosol] + H+ [periplasm]

3. Cobalt (Co+2) transport out via proton antiport (periplasm)
   Co2+ [cytosol] + H+ [periplasm] → H+ [cytosol] + Co2+ [periplasm]
   Genes: WP_085218296.1 or WP_085218298.1

4. Cuprous Oxidase (Cu+1), EC 1.16.3
   4 Cu+ + 4 H+ + O2 → 4 Cu2+ + 2 H2O  (periplasm)
   Genes: WP_085217286.1

5. Copper transport in via permease (no H+)
   Cu2+ [periplasm] → Cu2+ [cytosol]

6. Fe-enterobactin transport via ABC system (periplasm), EC 3.6.3.34
   ATP [cytosol] + H2O [cytosol] + Fe-enterobactin [periplasm] → ADP [cytosol] + Fe-enterobactin [cytosol] + H+ [cytosol] + Phosphate [cytosol]

7. Fe-enterobactin reduction (Fe(III)-unloading)
   2 Fe-enterobactin + Reduced FMN → 2 Enterochelin + 2 Fe2+ + FMN + 2 H+  (cytosol)

8. Iron (Fe+2) transport out via proton antiport (periplasm)
   Fe2+ [cytosol] + H+ [periplasm] → H+ [cytosol] + Fe2+ [periplasm]
   Genes: WP_085218296.1

9. Ferroxidase, EC 1.16.3.1
   4 Fe2+ + 4 H+ + O2 → 4 Fe3+ + 2 H2O  (periplasm)
   Genes: WP_085217286.1

10. Enterochelin transport (secretion periplasm)
   Enterochelin [periplasm] + H+ [periplasm] → H+ [cytosol] + Enterochelin [extracellular space]
   Genes: WP_085219536.1

11. Magnesium (Mg+2) transport in/out via proton antiport (periplasm)
   2 H+ [cytosol] + Magnesium [periplasm] ⇌ Magnesium [cytosol] + 2 H+ [periplasm]

12. Manganese (Mn+2) transport out via proton antiport (periplasm)
   Mn2+ [cytosol] + H+ [periplasm] → H+ [cytosol] + Mn2+ [periplasm]
   Genes: WP_085218296.1 or WP_085218298.1

13. Sodium proton antiporter (H:NA is 2) (periplasm)
   Sodium [cytosol] + 2 H+ [periplasm] → 2 H+ [cytosol] + Sodium [periplasm]
   Genes: WP_085217671.1

14. Sodium transport out via proton antiport (cytoplasm to periplasm)
   Sodium [cytosol] + H+ [periplasm] → H+ [cytosol] + Sodium [periplasm]
   Genes: WP_085219012.1

15. Ammonia reversible transport (periplasm)
   Ammonium [periplasm] ⇌ Ammonium [cytosol]
   Genes: none (spontaneous)

16. Nickle (Ni+2) transport out via proton antiport (periplasm)
   Nickel [cytosol] + H+ [periplasm] → H+ [cytosol] + Nickel [periplasm]
   Genes: WP_085218296.1 or WP_085218298.1

17. O2 transport via diffusion (periplasm)
   O2 [periplasm] ⇌ O2 [cytosol]
   Genes: none (spontaneous)

18. Phosphate reversible transport via symport (periplasm)
   H+ [periplasm] + Phosphate [periplasm] ⇌ H+ [cytosol] + Phosphate [cytosol]
   Genes: WP_085219237.1

19. Salmochelin S4 Fe III transport via ABC system periplasm
   ATP [cytosol] + H2O [cytosol] + Salmochelin-S4-Fe-III [periplasm] → ADP [cytosol] + H+ [cytosol] + Phosphate [cytosol] + Salmochelin-S4-Fe-III [cytosol]

20. Salmochelin S4 Fe III reduction Fe III unloading
   Reduced FMN + 2 Salmochelin-S4-Fe-III → 2 Fe2+ + FMN + 2 H+ + 2 Salmochelin-S4  (cytosol)

21. Salmochelin S4 transport secretion periplasm
   H+ [periplasm] + Salmochelin-S4 [periplasm] → H+ [cytosol] + Salmochelin-S4 [extracellular space]

22. Sulfate transport in via proton symport (periplasm to cytoplasm)
   H+ [periplasm] + Sulfate [periplasm] → H+ [cytosol] + Sulfate [cytosol]

23. Zinc (Zn+2) transport out via proton antiport (periplasm)
   Zinc [cytosol] + H+ [periplasm] → H+ [cytosol] + Zinc [periplasm]
   Genes: WP_085218296.1 or WP_085218298.1

24. Cadmium (Cd+2) transport out via proton antiport (periplasm)
   Cadmium [cytosol] + H+ [periplasm] → H+ [cytosol] + Cadmium [periplasm]
   Genes: WP_085218296.1 or WP_085218298.1

25. Cadmium (+2) transport in via permease (no H+)
   Cadmium [periplasm] → Cadmium [cytosol]

26. Potassium transport in via proton symport (periplasm)
   H+ [periplasm] + Potassium [periplasm] → H+ [cytosol] + Potassium [cytosol]
   Genes: WP_085218777.1 or WP_085218917.1

27. Potassium transport out via proton antiport (periplasm)
   Potassium [cytosol] + H+ [periplasm] → H+ [cytosol] + Potassium [periplasm]
   Genes: WP_085219012.1 or WP_085219275.1 or WP_085219661.1

Subsystem: Inorganic Ion Transport and Metabolism